Organism: Echinicola strongylocentroti. Proteins placed by automatic annotation (unreviewed entries).

Sub-pathway: menaquinol from 1,4-dihydroxy-2-naphthoate
Step 1 of 2: 1,4-dihydroxy-2-naphthoate polyprenyltransferase (EC 2.5.1.74). Genes: menA (DN752_18315, A0A2Z4IM14)
  an all-trans-polyprenyl diphosphate + 1,4-dihydroxy-2-naphthoate + H(+) = a 2-demethylmenaquinol + CO2 + diphosphate [RHEA:26478]
Step 2 of 2: demethylmenaquinone methyltransferase (EC 2.1.1.163). Genes: menG (DN752_15105, A0A2Z4ILS4)
  a 2-demethylmenaquinol + S-adenosyl-L-methionine = a menaquinol + S-adenosyl-L-homocysteine + H(+) [RHEA:42640]

Not placed at a step:
Member: 2-succinyl-5-enolpyruvyl-6-hydroxy-3-cyclohexene-1-carboxylic-acid synthase (EC 2.2.1.9). Genes: menD (DN752_17330, A0A2Z4IM08)
  isochorismate + 2-oxoglutarate + H(+) = 5-enolpyruvoyl-6-hydroxy-2-succinyl-cyclohex-3-ene-1-carboxylate + CO2 [RHEA:25593]
Member: 1,4-dihydroxy-2-naphthoyl-CoA synthase (EC 4.1.3.36). Genes: menB (DN752_17310, A0A2Z4IMC1)
  2-succinylbenzoyl-CoA + H(+) = 1,4-dihydroxy-2-naphthoyl-CoA + H2O [RHEA:26562]

Pathway: menaquinone biosynthesis (quinol/quinone metabolism) in Echinicola strongylocentroti.
